Organism: Chitinophaga barathri. Proteins placed by automatic annotation (unreviewed entries).

Member: tRNA-guanosine(34) preQ1 transglycosylase (EC 2.4.2.29). Genes: tgt (EG028_22555, A0A3N4MFS5)
  7-aminomethyl-7-carbaguanine + guanosine(34) in tRNA = 7-aminomethyl-7-carbaguanosine(34) in tRNA + guanine [RHEA:24104]
Member: S-adenosylmethionine:tRNA ribosyltransferase-isomerase (EC 2.4.99.17). Genes: queA (EG028_22820, A0A3N4MH60)
  7-aminomethyl-7-carbaguanosine(34) in tRNA + S-adenosyl-L-methionine = epoxyqueuosine(34) in tRNA + adenine + L-methionine + 2 H(+) [RHEA:32155]
Member: epoxyqueuosine reductase (EC 1.17.99.6). Genes: queG (EG028_02935, A0A3N4MI37)
  epoxyqueuosine(34) in tRNA + AH2 = queuosine(34) in tRNA + A + H2O [RHEA:32159]

Pathway: tRNA-queuosine biosynthesis (trna modification) in Chitinophaga barathri.
